Cationic antimicrobial peptide (CAMP) resistance - Paramuribaculum intestinale
KEGG pathway pii01503
Organism: Paramuribaculum intestinale (Prokaryotes > Bacteria > Bacteroidota > Paramuribaculum)
Derived from the reference map by orthology, which does not show that the pathway is active here.
Only part of this genome's gene assignments is listed here.
Class: Human Diseases > Drug resistance: antimicrobial

Interactions and regulation (reference wiring, genes placed by orthology)
  lpxA activates KDO2-lipid A.

Genes
  lpxA (NF347_01150): acyl-ACP--UDP-N-acetylglucosamine O-acyltransferase [K00677; EC 2.3.1.129]
  NF347_01075: N-acetylmuramoyl-L-alanine amidase [K01448; EC 3.5.1.28]
  NF347_13480: efflux RND transporter periplasmic adaptor subunit [K03585]
